MapMan bin: Lipid metabolism > fatty acid biosynthesis > plastidial fatty acid synthase (ptFAS) system
Species: Avicennia marina
Database: MapMan bin assignment (PLAZA 5.0)
Identifier: 5.1.4
Parent bin: Lipid metabolism > fatty acid biosynthesis
Child terms with annotated genes: Lipid metabolism > fatty acid biosynthesis > plastidial fatty acid synthase (ptFAS) system > acyl carrier protein (ptACP) (5); Lipid metabolism > fatty acid biosynthesis > plastidial fatty acid synthase (ptFAS) system > ketoacyl-ACP synthase (ptKAS) activities (9); Lipid metabolism > fatty acid biosynthesis > plastidial fatty acid synthase (ptFAS) system > hydroxyacyl-ACP dehydratase (ptHD) (2); Lipid metabolism > fatty acid biosynthesis > plastidial fatty acid synthase (ptFAS) system > ketoacyl-ACP reductase (KAR) (2); Lipid metabolism > fatty acid biosynthesis > plastidial fatty acid synthase (ptFAS) system > enoyl-ACP reductase (ER) (3); Lipid metabolism > fatty acid biosynthesis > plastidial fatty acid synthase (ptFAS) system > elongation of exogenous fatty acid chains (1); Lipid metabolism > fatty acid biosynthesis > plastidial fatty acid synthase (ptFAS) system > termination of fatty acid chains (4)

Lipid metabolism > fatty acid biosynthesis > plastidial fatty acid synthase (ptFAS) system > acyl carrier protein (ptACP) (5):
- MSTRG.10048
- MSTRG.21816
- MSTRG.22858
- MSTRG.24775
- MSTRG.3958

Lipid metabolism > fatty acid biosynthesis > plastidial fatty acid synthase (ptFAS) system > ketoacyl-ACP synthase (ptKAS) activities (9):
MSTRG.7475, MSTRG.19436, MSTRG.10490, MSTRG.13249, MSTRG.26221, MSTRG.19706, MSTRG.26492, MSTRG.16228, MSTRG.11907

Lipid metabolism > fatty acid biosynthesis > plastidial fatty acid synthase (ptFAS) system > hydroxyacyl-ACP dehydratase (ptHD) (2):
- MSTRG.5264
- MSTRG.27790

Lipid metabolism > fatty acid biosynthesis > plastidial fatty acid synthase (ptFAS) system > ketoacyl-ACP reductase (KAR) (2):
- MSTRG.13323
- MSTRG.7979

Lipid metabolism > fatty acid biosynthesis > plastidial fatty acid synthase (ptFAS) system > enoyl-ACP reductase (ER) (3):
MSTRG.21415, MSTRG.19902, MSTRG.10841

Lipid metabolism > fatty acid biosynthesis > plastidial fatty acid synthase (ptFAS) system > elongation of exogenous fatty acid chains (1):
MSTRG.4251

Lipid metabolism > fatty acid biosynthesis > plastidial fatty acid synthase (ptFAS) system > termination of fatty acid chains (4):
- MSTRG.10686
- MSTRG.12777
- MSTRG.17996
- MSTRG.22897
